Serine biosynthesis in Candidatus Kaiserbacteria bacterium

Genome GCA_017134395.1 (Other_Bacteria); 2 of 4 orthologous groups present.

- SerB, Phosphoserine phosphatase (COG0560; EC 3.1.3.3): JXR01_00030 (QSH39392.1, 231 aa)
  (1) O-phospho-L-serine + H2O = L-serine + phosphate. (2) O-phospho-D-serine + H2O = D-serine + phosphate
- GlyA, Glycine/serine hydroxymethyltransferase (COG0112; EC 2.1.2.1): JXR01_02250 (QSH39110.1, 424 aa)
  (6R)-5,10-methylene-5,6,7,8-tetrahydrofolate + glycine + H2O = (6S)-5,6,7,8-tetrahydrofolate + L-serine
Not found in this genome: SerA (COG0111), SerC (COG1932)
